Organism: Panicum hallii
Source: MapMan bin assignment (PLAZA 5.0)

Genes assigned to this bin (3):
- Pahal.1G004300
- Pahal.6G207800
- Pahal.1G004400

MapMan bin: Carbohydrate metabolism > fermentation > lactic acid fermentation > L-lactate dehydrogenase
Identifier: 3.11.2.1
Parent bin: Carbohydrate metabolism > fermentation > lactic acid fermentation
